A KEGG organism pathway
Organism: Rubripirellula lacrimiformis (Prokaryotes > Bacteria > Planctomycetota > Rubripirellula)
Genes are placed on KEGG's reference pathway by orthology. The organism may not use every step.
Only part of this genome's gene assignments is listed here.

Reaction sequence 1 (genes listed for only part of it)
1) D-Glucose 1-phosphate => UDP-glucose. UTP + D-Glucose 1-phosphate <=> Diphosphate + UDP-glucose (R00289, EC 2.7.7.9). Catalysed by UTP--glucose-1-phosphate uridylyltransferase: gtaB (K227x_00100).
2) UDP-glucose => Amylose. Reaction R00292.
3) From the substrate of step 1: D-Glucose 1-phosphate => ADP-glucose. ATP + D-Glucose 1-phosphate <=> Diphosphate + ADP-glucose (R00948, EC 2.7.7.27). Catalysed by glucose-1-phosphate adenylyltransferase: glgC_1 (K227x_05110), glgC_2 (K227x_42020), glgC_3 (K227x_47350).
4) ADP-glucose => Amylose. ADP-glucose + Amylose <=> ADP + Amylose (R02421, EC 2.4.1.21). Catalysed by starch synthase: glgA_1 (K227x_06640).
5) Amylose <=> Starch (R02110, EC 2.4.1.18). Catalysed by 1,4-alpha-glucan branching enzyme: glgB_1 (K227x_04070), glgB_2 (K227x_36540).

Reaction sequence 2 (genes listed for only part of it)
1) D-Glucose 1-phosphate => ADP-glucose. Reaction R00948 (glgC_1, glgC_2, glgC_3), as in step 3 of reaction sequence 1.
2) ADP-glucose => Amylose. Reaction R02421 (glgA_1), as in step 4 of reaction sequence 1.
3) Amylose => Starch. Reaction R02110 (glgB_1, glgB_2), as in step 5 of reaction sequence 1.
4) Starch => Maltodextrin. Starch + n H2O <=> (n+1) Maltodextrin (R11261, EC 3.2.1.68). Catalysed by isoamylase: glgX_1 (K227x_05120), glgX_2 (K227x_29600), glgX_3 (K227x_49600).
5) Maltodextrin <=> 1-alpha-D-[(1->4)-alpha-D-Glucosyl](n-1)-alpha-D-glucopyranoside. Reaction R01824.
6) 1-alpha-D-[(1->4)-alpha-D-Glucosyl](n-1)-alpha-D-glucopyranoside => alpha,alpha-Trehalose. 1-alpha-D-[(1->4)-alpha-D-Glucosyl](n-1)-alpha-D-glucopyranoside + H2O <=> alpha,alpha-Trehalose + Maltodextrin (R11256, EC 3.2.1.141). Catalysed by maltooligosyltrehalose trehalohydrolase: treZ (K227x_02430).

Reaction sequence 3
1) Starch => D-Glucose 1-phosphate. Starch + Orthophosphate <=> Amylose + D-Glucose 1-phosphate (R02111, EC 2.4.1.1). Catalysed by glycogen phosphorylase: malP_1 (K227x_05190), malP_2 (K227x_52200); 4-alpha-glucanotransferase: malQ (K227x_52190); 4-alpha-glucanotransferase: amyA (K227x_06600).
2) D-Glucose 1-phosphate <=> D-Glucose 6-phosphate (R08639, EC 5.4.2.2). Catalysed by phosphoglucomutase: pgm (K227x_23860), pgcA (K227x_47210).

Further reactions
- D-Glucose => D-Glucose 6-phosphate. ATP + D-Glucose <=> ADP + D-Glucose 6-phosphate (R00299, EC 2.7.1.2). Catalysed by glucokinase: glcK_1 (K227x_08410), glcK_2 (K227x_25490), glcK_3 (K227x_39520), glcK_4 (K227x_43970).
- D-Glucose 6-phosphate <=> D-Fructose 6-phosphate (R00771, EC 5.3.1.9). Catalysed by glucose-6-phosphate isomerase: pgi_1 (K227x_11550), pgi_2 (K227x_62670).
- Maltose => D-Glucose. Maltose + H2O <=> 2 D-Glucose (R00028, EC 3.2.1.20). Catalysed by alpha-glucosidase: malL (K227x_33010).
- Maltose => D-Glucose + Amylose. Amylose + n D-Glucose <=> n Maltose (R05196, EC 2.4.1.25). Catalysed by 4-alpha-glucanotransferase: malQ; 4-alpha-glucanotransferase: amyA.
- UDP-glucose => Sucrose 6'-phosphate. UDP-glucose + D-Fructose 6-phosphate <=> UDP + Sucrose 6'-phosphate (R00766, EC 2.4.1.14). Catalysed by sucrose-phosphate synthase: mfpsA (K227x_26780).
- Sucrose 6'-phosphate => Sucrose. Sucrose 6'-phosphate + H2O <=> Sucrose + Orthophosphate (R00805, EC 3.1.3.24). Catalysed by sucrose-6-phosphatase: mfppA (K227x_26760).
- Sucrose => D-Glucose + D-Fructose. Sucrose + H2O <=> D-Fructose + D-Glucose (R00801, EC 3.2.1.20). Catalysed by alpha-glucosidase: malL.
- D-Fructose => D-Fructose 6-phosphate. ATP + D-Fructose <=> ADP + D-Fructose 6-phosphate (R00760, EC 2.7.1.4). Catalysed by fructokinase: hldE (K227x_06030).
- Sucrose => D-Fructose + Amylose. Sucrose + Amylose <=> D-Fructose + Amylose (R01823, EC 2.4.1.4). Catalysed by amylosucrase: ams (K227x_26770).

This pathway is Starch and sucrose metabolism - Rubripirellula lacrimiformis.
KEGG pathway rlc00500
Class: Metabolism > Carbohydrate metabolism

Modules complete in this genome
- Glycogen biosynthesis, glucose-1P => glycogen/starch (M00854)
